Chlorocyclohexane and chlorobenzene degradation - Thioclava litoralis
KEGG pathway tlb00361
Organism: Thioclava litoralis (Prokaryotes > Bacteria > Alphaproteobacteria > Thioclava)
Genes are placed on KEGG's reference pathway by orthology. The organism may not use every step.
Only part of this genome's gene assignments is listed here.
Class: Metabolism > Xenobiotics biodegradation and metabolism

Reactions
2-Chloromaleylacetate => 2-Maleylacetate. 2-Chloromaleylacetate + NADH <=> 2-Maleylacetate + NAD+ + Cl- (R05355, EC 1.3.1.32). Catalysed by maleylacetate reductase: RPE78_15125.
2,5-Dichloro-4-oxohex-2-enedioate => 2-Chloro-3-oxoadipate. 2,5-Dichloro-4-oxohex-2-enedioate + 2 NADH + 2 H+ <=> 2-Chloro-3-oxoadipate + Hydrochloric acid + 2 NAD+ (R06848, EC 1.3.1.32). Catalysed by maleylacetate reductase: RPE78_15125.
Chloroacetic acid => Glycolate. Chloroacetic acid + H2O <=> Glycolate + Hydrochloric acid (R05287, EC 3.8.1.2). Catalysed by 2-haloacid dehalogenase: RPE78_14285.
4-Chlorocatechol => 5-Chloro-2-hydroxymuconic semialdehyde. 4-Chlorocatechol + Oxygen <=> 5-Chloro-2-hydroxymuconic semialdehyde (R05406, EC 1.13.11.2). Catalysed by catechol 2,3-dioxygenase: RPE78_04115.
2,3,5-Trichloromaleylacetate => 2,4-Dichloro-3-oxoadipate. 2,3,5-Trichloromaleylacetate + 2 NADH + 2 H+ <=> 2,4-Dichloro-3-oxoadipate + 2 NAD+ + Hydrochloric acid (R09137, EC 1.3.1.32). Catalysed by maleylacetate reductase: RPE78_15125.
2,3,5-Trichloromaleylacetate => 2,4-Dichloro-3-oxoadipate. 2,3,5-Trichloromaleylacetate + 2 NADPH + 2 H+ <=> 2,4-Dichloro-3-oxoadipate + 2 NADP+ + Hydrochloric acid (R09138, EC 1.3.1.32). Catalysed by maleylacetate reductase: RPE78_15125.
